D-alanine biosynthesis in Treponema brennaborense DSM 12168

Class: Amino-acid biosynthesis. Proteins placed by automatic annotation (unreviewed entries).

Sub-pathway: D-alanine from L-alanine
Step 1 of 1: alanine racemase (EC 5.1.1.1). Genes: Trebr_1347 (F4LMM4)
  L-alanine = D-alanine [RHEA:20249]
